One subsystem of Gut microbiome atlas model msp_1997, a genome-scale metabolic model of unclassified Ruminococcaceae (metagenomic species pangenome msp_1997): 10 reactions.
The model file names no subsystems; reactions are grouped by the subsystem or pathway that their identifiers have in BiGG, VMH, KEGG or MetaCyc, so a group may be only a fragment of its pathway.

reaction | equation | compartment | EC | gene rule | PMID
beta-D-Glucoside glucohydrolase | H2O + CELB -> 2 beta-D-Glucose | cytosol | 3.2.1.21 | - | -
1,4-beta-D-Glucan glucohydrolase | H2O + CELB -> 2 D-Glucose | cytosol | 3.2.1.74, 3.2.1.21 | - | -
Amylomaltase (maltotriose) | Maltose + Amylotriose <-> D-Glucose + Maltotetraose | cytosol | 2.4.1.25 | - | -
Amylomaltase (maltotetraose) | Maltose + Maltotetraose <-> D-Glucose + Maltopentaose | cytosol | 2.4.1.25 | - | -
Amylomaltase (maltopentaose) | Maltose + Maltopentaose <-> D-Glucose + Maltohexaose | cytosol | 2.4.1.25 | - | -
1,4-alpha-D-Glucan:orthophosphate alpha-D-glucosyltransferase | Phosphate + H+ + Starch <-> Glucose-1-phosphate + Amylose | cytosol | 2.4.1.1 | - | -
ATP:alpha-D-glucose-1-phosphate adenyltransferase | ATP + Glucose-1-phosphate <-> PPi + ADPglucose | cytosol | 2.7.7.27 | - | -
D-Glucoside glucohydrolase | H2O + D-Glucoside -> D-Glucose + ROH | cytosol | 3.2.1.21 | - | -
1,4-alpha-D-Glucan maltohydrolase | Starch -> 4 D-Glucose + Maltose | cytosol | 3.2.1.2 | - | -
alpha-D-Glucoside glucohydrolase | H2O + Maltose -> 2 D-Glucose | cytosol | 3.2.1.20 | - | -

Subsystem: Starch and sucrose metabolism